A KEGG organism pathway
Organism: Acidianus ambivalens (Prokaryotes > Archaea > Thermoproteota > Acidianus)
Derived from the reference map by orthology, which does not show that the pathway is active here.

[Reaction sequence 1]
1) L-Glutamine => Carbamoyl phosphate. 2 ATP + L-Glutamine + HCO3- + H2O <=> 2 ADP + Orthophosphate + L-Glutamate + Carbamoyl phosphate (R00575, EC 6.3.5.5). Catalysed by carbamoyl-phosphate synthase large subunit: carB (D1866_00400); carbamoyl-phosphate synthase small subunit: carA (D1866_00405).
2) Carbamoyl phosphate => N-Carbamoyl-L-aspartate. Carbamoyl phosphate + L-Aspartate <=> Orthophosphate + N-Carbamoyl-L-aspartate (R01397, EC 2.1.3.2). Catalysed by aspartate carbamoyltransferase catalytic subunit: pyrB (D1866_00525); aspartate carbamoyltransferase regulatory subunit: D1866_00530.
3) N-Carbamoyl-L-aspartate <=> (S)-Dihydroorotate. (S)-Dihydroorotate + H2O <=> N-Carbamoyl-L-aspartate (R01993, EC 3.5.2.3). Catalysed by dihydroorotase: D1866_00540.
4) (S)-Dihydroorotate <=> Orotate. (S)-Dihydroorotate + Fumarate <=> Orotate + Succinate (R01867, EC 1.3.98.1). Catalysed by dihydroorotate dehydrogenase (fumarate): D1866_00545.
5) Orotate + 5-Phospho-alpha-D-ribose 1-diphosphate <=> Orotidine 5'-phosphate. Orotidine 5'-phosphate + Diphosphate <=> Orotate + 5-Phospho-alpha-D-ribose 1-diphosphate (R01870, EC 2.4.2.10). Catalysed by orotate phosphoribosyltransferase: D1866_00520.
6) Orotidine 5'-phosphate => UMP. Orotidine 5'-phosphate <=> UMP + CO2 (R00965, EC 4.1.1.23). Catalysed by orotidine-5'-phosphate decarboxylase: D1866_00515.

[Reaction sequence 2]
1) UMP <=> UDP. ATP + UMP <=> ADP + UDP (R00158, EC 2.7.4.22). Catalysed by uridylate kinase: D1866_02075.
2) UDP <=> UTP. ATP + UDP <=> ADP + UTP (R00156, EC 2.7.4.6). Catalysed by nucleoside-diphosphate kinase: D1866_11575.
3) UTP => CTP. ATP + UTP + Ammonia <=> ADP + Orthophosphate + CTP (R00571, EC 6.3.4.2). Catalysed by CTP synthase: D1866_10740. Alternatively: ATP + UTP + L-Glutamine + H2O <=> ADP + Orthophosphate + CTP + L-Glutamate (R00573, EC 6.3.4.2). Catalysed by CTP synthase: D1866_10740.
4) CTP <=> CDP. ATP + CDP <=> ADP + CTP (R00570, EC 2.7.4.6). Catalysed by nucleoside-diphosphate kinase: D1866_11575.

[Reaction sequence 3]
1) Uracil <=> 5,6-Dihydrouracil. 5,6-Dihydrouracil + NAD+ <=> Uracil + NADH + H+ (R00977, EC 1.3.1.1). Catalysed by dihydropyrimidine dehydrogenase (NAD+) subunit PreA: preA (D1866_09810).
2) 5,6-Dihydrouracil <=> 3-Ureidopropionate. 5,6-Dihydrouracil + H2O <=> 3-Ureidopropionate (R02269, EC 3.5.2.2). Catalysed by dihydropyrimidinase: D1866_09735, D1866_09760, hydA (D1866_09805).
3) 3-Ureidopropionate => beta-Alanine. 3-Ureidopropionate + H2O <=> beta-Alanine + CO2 + Ammonia (R00905, EC 3.5.1.6). Catalysed by beta-ureidopropionase: D1866_09745, D1866_09815.
4) New starting compound: Thymine <=> (R)-5,6-Dihydrothymine. (R)-5,6-Dihydrothymine + NAD+ <=> Thymine + NADH + H+ (R11026, EC 1.3.1.1). Catalysed by dihydropyrimidine dehydrogenase (NAD+) subunit PreA: preA.
5) (R)-5,6-Dihydrothymine <=> (R)-3-Ureidoisobutyrate. (R)-5,6-Dihydrothymine + H2O <=> (R)-3-Ureidoisobutyrate (R03055, EC 3.5.2.2). Catalysed by dihydropyrimidinase: D1866_09735, D1866_09760, hydA.
6) (R)-3-Ureidoisobutyrate => (R)-3-Amino-2-methylpropanoate. (R)-3-Ureidoisobutyrate + H2O <=> (R)-3-Amino-2-methylpropanoate + CO2 + Ammonia (R04666, EC 3.5.1.6). Catalysed by beta-ureidopropionase: D1866_09745, D1866_09815.

[Reaction sequence 4 (genes listed for only part of it)]
1) UDP => dUDP. dUDP + Thioredoxin disulfide + H2O <=> Thioredoxin + UDP (R02018, EC 1.17.4.1). Catalysed by ribonucleoside-diphosphate reductase alpha chain: D1866_01840.
2) dUDP <=> dUTP. ATP + dUDP <=> ADP + dUTP (R02331, EC 2.7.4.6). Catalysed by nucleoside-diphosphate kinase: D1866_11575.
3) dUTP => dUMP. Reaction R02100. No gene is listed for this step.
4) dUMP => dTMP. 5,10-Methylenetetrahydrofolate + dUMP + NADPH + H+ <=> Tetrahydrofolate + dTMP + NADP+ (R06613, EC 2.1.1.148). Catalysed by thymidylate synthase (FAD): D1866_00885.
5) dTMP => dTDP. ATP + dTMP <=> ADP + dTDP (R02094, EC 2.7.4.9). Catalysed by dTMP kinase: D1866_09950, tmk (D1866_09955), tmk (D1866_10350).
6) dTDP <=> dTTP. ATP + dTDP <=> ADP + dTTP (R02093, EC 2.7.4.6). Catalysed by nucleoside-diphosphate kinase: D1866_11575.

[Reaction sequence 5]
1) ADP => dADP. dADP + Thioredoxin disulfide + H2O <=> Thioredoxin + ADP (R02017, EC 1.17.4.1). Catalysed by ribonucleoside-diphosphate reductase alpha chain: D1866_01840.
2) dADP => dATP. ATP + dADP <=> ADP + dATP (R01137, EC 2.7.4.6). Catalysed by nucleoside-diphosphate kinase: D1866_11575.
3) New starting compound: GDP => dGDP. dGDP + Thioredoxin disulfide + H2O <=> GDP + Thioredoxin (R02019, EC 1.17.4.1). Catalysed by ribonucleoside-diphosphate reductase alpha chain: D1866_01840.
4) dGDP => dGTP. ATP + dGDP <=> ADP + dGTP (R01857, EC 2.7.4.6). Catalysed by nucleoside-diphosphate kinase: D1866_11575.
5) New starting compound: CDP => dCDP. dCDP + Thioredoxin disulfide + H2O <=> Thioredoxin + CDP (R02024, EC 1.17.4.1). Catalysed by ribonucleoside-diphosphate reductase alpha chain: D1866_01840.
6) dCDP <=> dCTP. ATP + dCDP <=> ADP + dCTP (R02326, EC 2.7.4.6). Catalysed by nucleoside-diphosphate kinase: D1866_11575.
7) New starting compound: UDP => dUDP. Reaction R02018 (D1866_01840), as in step 1 of reaction sequence 4.
8) dUDP <=> dUTP. Reaction R02331 (D1866_11575), as in step 2 of reaction sequence 4.

[Further reactions]
  Uracil => UMP. UMP + Diphosphate <=> Uracil + 5-Phospho-alpha-D-ribose 1-diphosphate (R00966, EC 2.4.2.9). Catalysed by uracil phosphoribosyltransferase: D1866_11590.
  dUMP => dUDP. ATP + dUMP <=> ADP + dUDP (R02098, EC 2.7.4.9). Catalysed by dTMP kinase: D1866_09950, tmk.
  Cytosine => Uracil. Cytosine + H2O <=> Uracil + Ammonia (R00974, EC 3.5.4.1). Catalysed by cytosine/creatinine deaminase: D1866_09435, D1866_09635, D1866_09730, D1866_09750.
  CMP <=> CDP. ATP + CMP <=> ADP + CDP (R00512, EC 2.7.4.25). Catalysed by CMP/dCMP kinase: D1866_12230.
  dCMP <=> dCDP. ATP + dCMP <=> ADP + dCDP (R01665, EC 2.7.4.25). Catalysed by CMP/dCMP kinase: D1866_12230.
  2'-Deoxy-5-hydroxymethylcytidine-5'-diphosphate => 2'-Deoxy-5-hydroxymethylcytidine-5'-triphosphate. 2'-Deoxy-5-hydroxymethylcytidine-5'-diphosphate + ATP <=> 2'-Deoxy-5-hydroxymethylcytidine-5'-triphosphate + ADP (R00139, EC 2.7.4.6). Catalysed by nucleoside-diphosphate kinase: D1866_11575.
  Deoxycytidine => Deoxyuridine. Deoxycytidine + H2O <=> Deoxyuridine + Ammonia (R02485, EC 3.5.4.5). Catalysed by cytidine deaminase: cdd (D1866_11595).
  dCTP => dUTP. dCTP + H2O <=> dUTP + Ammonia (R02325, EC 3.5.4.13). Catalysed by dCTP deaminase: dcd (D1866_05655), D1866_10800.
  Cytidine => Uridine. Cytidine + H2O <=> Uridine + Ammonia (R01878, EC 3.5.4.5). Catalysed by cytidine deaminase: cdd.
  5-Methylcytosine => Thymine. 5-Methylcytosine + H2O <=> Thymine + Ammonia (R01411, EC 3.5.4.1). Catalysed by cytosine/creatinine deaminase: D1866_09435, D1866_09635, D1866_09730, D1866_09750.

Name of this pathway: Pyrimidine metabolism - Acidianus ambivalens
KEGG pathway aamb00240
Class: Metabolism > Nucleotide metabolism

[Modules complete in this genome]
  De novo pyrimidine biosynthesis, glutamine (+ PRPP) => UMP (M00051)
  Pyrimidine ribonucleotide biosynthesis, UMP => UDP/UTP,CDP/CTP (M00052)
